Pathway: Lysine degradation - Dictyoglomus turgidum
KEGG pathway dtu00310
Organism: Dictyoglomus turgidum (Prokaryotes > Bacteria > Dictyoglomota > Dictyoglomus)
Genes are placed on KEGG's reference pathway by orthology. The organism may not use every step.
Only part of this genome's gene assignments is listed here.
Class: Metabolism > Amino acid metabolism

[Reactions]
Enzyme N6-(dihydrolipoyl)lysine => Enzyme N6-(lipoyl)lysine. Enzyme N6-(dihydrolipoyl)lysine + NAD+ <=> Enzyme N6-(lipoyl)lysine + NADH + H+ (R07618, EC 1.8.1.4). Catalysed by dihydrolipoyl dehydrogenase: Dtur_0515.
